L-tyrosine biosynthesis in Paenibacillus borealis

Class: Amino-acid biosynthesis. Proteins placed by automatic annotation (unreviewed entries).

Sub-pathway: (4-hydroxyphenyl)pyruvate from prephenate (NAD(+) route)
Step 1 of 1: prephenate dehydrogenase (EC 1.3.1.12). Genes: PBOR_23245 (A0A089LHG5)
  prephenate + NAD(+) = 3-(4-hydroxyphenyl)pyruvate + CO2 + NADH [RHEA:13869]
